Cyanoamino acid metabolism in Plasmodium berghei (strain Anka)
Subsystem of Path2Models BMID000000141731, a genome-scale metabolic model of Plasmodium berghei (strain Anka). It holds 3 reactions and 6 genes.
The model assigns no subsystems; reactions are grouped by the KEGG pathway of their KEGG reaction, so a group may be only a fragment of its pathway. Arrows are two-way because the pipeline did not curate directions.

reaction | equation | compartment | EC | gene rule | PMID
MNXR2619_i: 5,10-Methylenetetrahydrofolate:glycine hydroxymethyltransferase | (6R)-5,10-methylenetetrahydrofolate + H2O + glycine ⇌ L-serine + (6S)-5,6,7,8-tetrahydrofolate | intracellular | 2.1.2.1 | PB000894_02_0 or PB000720_02_0 or PB300308_00_0 or MetaCyc_PB000894_02_0_MONOMER | -
MNXR844_i: L-aspartate:ammonia ligase (AMP-forming) | H(+) + diphosphate(3-) + AMP + L-asparagine zwitterion ⇌ NH4(+) + ATP + L-aspartate(1-) | intracellular | 6.3.1.1, 6.3.5.4 | PB000521_01_0 or MetaCyc_PB000521_01_0_MONOMER | -
MNXR842_i: L-Asparagine amidohydrolase | NH4(+) + L-aspartate(1-) ⇌ L-asparagine zwitterion + H2O | intracellular | 3.5.1.1, 3.5.1.38, 3.5.5.4 | PB000521_01_0 | -